# RNA processing > pre-mRNA splicing > spliceosome-associated non-snRNP factor activities > SMU splicing factor complex

Organism: Zostera marina
Source: MapMan bin assignment (PLAZA 5.0)

RNA processing > pre-mRNA splicing > spliceosome-associated non-snRNP factor activities > SMU splicing factor complex > component SMU1 (1):
- Zosma01g39070

RNA processing > pre-mRNA splicing > spliceosome-associated non-snRNP factor activities > SMU splicing factor complex > component SMU2 (1):
- Zosma06g05450

Identifier: 16.2.6.10
Parent bin: RNA processing > pre-mRNA splicing > spliceosome-associated non-snRNP factor activities
Child terms with annotated genes: RNA processing > pre-mRNA splicing > spliceosome-associated non-snRNP factor activities > SMU splicing factor complex > component SMU1 (1); RNA processing > pre-mRNA splicing > spliceosome-associated non-snRNP factor activities > SMU splicing factor complex > component SMU2 (1)
